Pathway: Lipoic acid metabolism - Corynebacterium freneyi
KEGG pathway cfy00785
Organism: Corynebacterium freneyi (Prokaryotes > Bacteria > Actinomycetota > Corynebacterium)
Derived from the reference map by orthology, which does not show that the pathway is active here.
Class: Metabolism > Metabolism of cofactors and vitamins

Pyruvate oxidation, pyruvate => acetyl-CoA (module M00307, complete in this genome):
(1) Pyruvate + Thiamin diphosphate => 2-(alpha-Hydroxyethyl)thiamine diphosphate. Pyruvate + Thiamin diphosphate <=> 2-(alpha-Hydroxyethyl)thiamine diphosphate + CO2 (R00014, EC 1.2.4.1). Catalysed by pyruvate dehydrogenase E1 component: aceE (I6L56_04495).
(2) 2-(alpha-Hydroxyethyl)thiamine diphosphate + Enzyme N6-(lipoyl)lysine <=> [Dihydrolipoyllysine-residue acetyltransferase] S-acetyldihydrolipoyllysine + Thiamin diphosphate (R03270, EC 1.2.4.1). Catalysed by pyruvate dehydrogenase E1 component: aceE.
(3) [Dihydrolipoyllysine-residue acetyltransferase] S-acetyldihydrolipoyllysine => Acetyl-CoA + Enzyme N6-(dihydrolipoyl)lysine. Acetyl-CoA + Enzyme N6-(dihydrolipoyl)lysine <=> CoA + [Dihydrolipoyllysine-residue acetyltransferase] S-acetyldihydrolipoyllysine (R02569, EC 2.3.1.12). Catalysed by pyruvate dehydrogenase E2 component (dihydrolipoyllysine-residue acetyltransferase): sucB (I6L56_04235).
  Alternative to steps 1-3: Pyruvate => Acetyl-CoA. Pyruvate + CoA + NAD+ <=> Acetyl-CoA + CO2 + NADH + H+ (R00209, EC 1.2.1.104). Catalysed by pyruvate dehydrogenase E1 component: aceE; dihydrolipoyl dehydrogenase: lpdA (I6L56_09550); pyruvate dehydrogenase E2 component (dihydrolipoyllysine-residue acetyltransferase): sucB. Alternatively: 2 Reduced ferredoxin + Acetyl-CoA + CO2 + 2 H+ <=> 2 Oxidized ferredoxin + Pyruvate + CoA (R01196, EC 1.2.7.1). Catalysed by pyruvate ferredoxin oxidoreductase alpha subunit: I6L56_12255; pyruvate ferredoxin oxidoreductase beta subunit: I6L56_12260; pyruvate ferredoxin oxidoreductase gamma subunit: I6L56_12250.
(4) Enzyme N6-(dihydrolipoyl)lysine <=> Enzyme N6-(lipoyl)lysine. Enzyme N6-(dihydrolipoyl)lysine + NAD+ <=> Enzyme N6-(lipoyl)lysine + NADH + H+ (R07618, EC 1.8.1.4). Catalysed by dihydrolipoyl dehydrogenase: lpdA.

Lipoic acid biosynthesis, plants and bacteria, octanoyl-ACP => dihydrolipoyl-E2/H (module M00881, complete in this genome):
(1) Octanoyl-[acp] => [Lipoyl-carrier protein E2]-N6-octanoyl-L-lysine. Octanoyl-[acp] + Lipoyl-carrier protein E2 <=> [Lipoyl-carrier protein E2]-N6-octanoyl-L-lysine + Acyl-carrier protein (R12427, EC 2.3.1.181). Catalysed by lipoyl(octanoyl) transferase: lipB (I6L56_04240).
(2) [Lipoyl-carrier protein E2]-N6-octanoyl-L-lysine => Enzyme N6-(dihydrolipoyl)lysine. [Lipoyl-carrier protein E2]-N6-octanoyl-L-lysine + [Fe-S] cluster scaffold protein carrying a [4Fe-4S]2+ cluster + 2 S-Adenosyl-L-methionine + 2 Reduced [2Fe-2S] ferredoxin + 8 H+ <=> Enzyme N6-(dihydrolipoyl)lysine + [Fe-S] cluster scaffold protein + 2 Hydrogen sulfide + 4 Fe2+ + 2 L-Methionine + 2 5'-Deoxyadenosine + 2 Oxidized [2Fe-2S] ferredoxin (R12423, EC 2.8.1.8). Catalysed by lipoyl synthase: lipA (I6L56_04245).
(3) From the substrate of step 1: Octanoyl-[acp] => [Glycine cleavage system H]-N6-octanoyl-L-lysine. Octanoyl-[acp] + Glycine cleavage system H <=> [Glycine cleavage system H]-N6-octanoyl-L-lysine + Acyl-carrier protein (R12428, EC 2.3.1.181). Catalysed by lipoyl(octanoyl) transferase: lipB.
(4) [Glycine cleavage system H]-N6-octanoyl-L-lysine => Dihydrolipoylprotein. [Glycine cleavage system H]-N6-octanoyl-L-lysine + [Fe-S] cluster scaffold protein carrying a [4Fe-4S]2+ cluster + 2 S-Adenosyl-L-methionine + 2 Reduced [2Fe-2S] ferredoxin + 8 H+ <=> Dihydrolipoylprotein + [Fe-S] cluster scaffold protein + 2 Hydrogen sulfide + 4 Fe2+ + 2 L-Methionine + 2 5'-Deoxyadenosine + 2 Oxidized [2Fe-2S] ferredoxin (R12424, EC 2.8.1.8). Catalysed by lipoyl synthase: lipA.

Glycine cleavage system (module M00621, partly present):
(1) Glycine + Lipoylprotein => [Protein]-S8-aminomethyldihydrolipoyllysine + CO2. Reaction R03425. No gene is listed for this step.
(2) [Protein]-S8-aminomethyldihydrolipoyllysine + Tetrahydrofolate <=> Dihydrolipoylprotein + 5,10-Methylenetetrahydrofolate + Ammonia (R04125, EC 2.1.2.10). Catalysed by glycine cleavage system T protein (aminomethyltransferase): gcvT (I6L56_06295).
(3) Dihydrolipoylprotein <=> Lipoylprotein. Dihydrolipoylprotein + NAD+ <=> Lipoylprotein + NADH + H+ (R03815, EC 1.8.1.4). Catalysed by dihydrolipoyl dehydrogenase: lpdA.
(4) From the substrate of step 2: Glycine + Tetrahydrofolate => Ammonia + 5,10-Methylenetetrahydrofolate. Glycine + Tetrahydrofolate + NAD+ <=> 5,10-Methylenetetrahydrofolate + Ammonia + CO2 + NADH + H+ (R01221, EC 1.4.1.27). Catalysed by dihydrolipoyl dehydrogenase: lpdA; glycine cleavage system T protein (aminomethyltransferase): gcvT.

Further reactions:
  2-Oxoglutarate + Thiamin diphosphate => 3-Carboxy-1-hydroxypropyl-ThPP. 2-Oxoglutarate + Thiamin diphosphate <=> 3-Carboxy-1-hydroxypropyl-ThPP + CO2 (R00621, EC 1.2.4.2). Catalysed by multifunctional 2-oxoglutarate metabolism enzyme: I6L56_00255.
  3-Carboxy-1-hydroxypropyl-ThPP + Enzyme N6-(lipoyl)lysine <=> [Dihydrolipoyllysine-residue succinyltransferase] S-succinyldihydrolipoyllysine + Thiamin diphosphate (R03316, EC 1.2.4.2). Catalysed by multifunctional 2-oxoglutarate metabolism enzyme: I6L56_00255.
  [Dihydrolipoyllysine-residue succinyltransferase] S-succinyldihydrolipoyllysine => Succinyl-CoA + Enzyme N6-(dihydrolipoyl)lysine. Succinyl-CoA + Enzyme N6-(dihydrolipoyl)lysine <=> CoA + [Dihydrolipoyllysine-residue succinyltransferase] S-succinyldihydrolipoyllysine (R02570, EC 2.3.1.61). Catalysed by multifunctional 2-oxoglutarate metabolism enzyme: I6L56_00255.

Modules complete in this genome:
  Pyruvate oxidation, pyruvate => acetyl-CoA (M00307)
  Lipoic acid biosynthesis, plants and bacteria, octanoyl-ACP => dihydrolipoyl-E2/H (M00881)
